# Vesicle trafficking > endocytic trafficking > Retromer-mediated protein recycling > regulatory factor (SNX2)

Organism: Schrenkiella parvula
Source: MapMan bin assignment (PLAZA 5.0)

Genes assigned to this bin (2):
- Sp6g20130
- SpUn0354_0020

Identifier: 22.4.2.3
Parent bin: Vesicle trafficking > endocytic trafficking > Retromer-mediated protein recycling
